Methane metabolism - Shewanella sedimentimangrovi
KEGG pathway ssem00680
Organism: Shewanella sedimentimangrovi (Prokaryotes > Bacteria > other Gammaproteobacteria > Shewanella)
Genes are placed on KEGG's reference pathway by orthology. The organism may not use every step.
Only part of this genome's gene assignments is listed here.
Class: Metabolism > Energy metabolism

[Serine biosynthesis, glycerate-3P => serine (module M00020, complete in this genome)]
Step 1: 3-Phospho-D-glycerate => 3-Phosphonooxypyruvate. 3-Phospho-D-glycerate + NAD+ <=> 3-Phosphonooxypyruvate + NADH + H+ (R01513, EC 1.1.1.95). Catalysed by D-3-phosphoglycerate dehydrogenase / 2-oxoglutarate reductase: serA (JYB85_03295).
Step 2: 3-Phosphonooxypyruvate => O-Phospho-L-serine. O-Phospho-L-serine + 2-Oxoglutarate <=> 3-Phosphonooxypyruvate + L-Glutamate (R04173, EC 2.6.1.52). Catalysed by phosphoserine aminotransferase: serC (JYB85_09195).
Step 3: O-Phospho-L-serine => L-Serine. O-Phospho-L-serine + H2O <=> L-Serine + Orthophosphate (R00582, EC 3.1.3.3). Catalysed by phosphoserine phosphatase: serB (JYB85_04685).

[Formaldehyde assimilation, serine pathway (module M00346, partly present)]
Step 1: Glycine => L-Serine. 5,10-Methylenetetrahydrofolate + Glycine + H2O <=> Tetrahydrofolate + L-Serine (R00945, EC 2.1.2.1). Catalysed by glycine hydroxymethyltransferase: JYB85_04835.
Step 2: L-Serine => Hydroxypyruvate. L-Serine + Glyoxylate <=> Hydroxypyruvate + Glycine (R00588, EC 2.6.1.45). Catalysed by alanine-glyoxylate transaminase / serine-glyoxylate transaminase / serine-pyruvate transaminase: JYB85_17125.
Step 3: Hydroxypyruvate => D-Glycerate. D-Glycerate + NAD+ <=> Hydroxypyruvate + NADH + H+ (R01388, EC 1.1.1.29). Catalysed by glycerate dehydrogenase: JYB85_03460.
Step 4: D-Glycerate => 2-Phospho-D-glycerate. Reaction R08572.
Step 5: 2-Phospho-D-glycerate <=> Phosphoenolpyruvate. 2-Phospho-D-glycerate <=> Phosphoenolpyruvate + H2O (R00658, EC 4.2.1.11). Catalysed by enolase 1/2/3: eno (JYB85_13035).
Step 6: Phosphoenolpyruvate => Oxaloacetate. Orthophosphate + Oxaloacetate <=> H2O + Phosphoenolpyruvate + CO2 (R00345, EC 4.1.1.31). Catalysed by phosphoenolpyruvate carboxylase: ppc (JYB85_01295).
Step 7: Oxaloacetate => (S)-Malate. (S)-Malate + NAD+ <=> Oxaloacetate + NADH + H+ (R00342, EC 1.1.1.37). Catalysed by malate dehydrogenase: mdh (JYB85_15025).
Step 8: (S)-Malate => L-Malyl-CoA. Reaction R01256.
Step 9: L-Malyl-CoA => Glyoxylate. Reaction R00473.
Step 10: Glyoxylate => Glycine. Reaction R00588 (JYB85_17125), as in step 2 of module M00346.

[Formaldehyde assimilation, xylulose monophosphate pathway (module M00344, partly present)]
Step 1: Formaldehyde => Glycerone. Reaction R01440.
Step 2: Glycerone => Glycerone phosphate. Reaction R01011.
Step 3: Glycerone phosphate <=> D-Fructose 1,6-bisphosphate. D-Fructose 1,6-bisphosphate <=> Glycerone phosphate + D-Glyceraldehyde 3-phosphate (R01068, EC 4.1.2.13). Catalysed by fructose-bisphosphate aldolase, class II: JYB85_13970.
Step 4: D-Fructose 1,6-bisphosphate => D-Fructose 6-phosphate. D-Fructose 1,6-bisphosphate + H2O <=> D-Fructose 6-phosphate + Orthophosphate (R00762, EC 3.1.3.11). Catalysed by fructose-1,6-bisphosphatase I: JYB85_02660.

[Further reactions]
Acetate <=> Acetyl phosphate. ATP + Acetate <=> ADP + Acetyl phosphate (R00315, EC 2.7.2.1). Catalysed by acetate kinase: JYB85_11080.
Acetyl phosphate <=> Acetyl-CoA. Acetyl-CoA + Orthophosphate <=> CoA + Acetyl phosphate (R00230, EC 2.3.1.8). Catalysed by phosphate acetyltransferase: pta (JYB85_11085).
Acetate <=> Acetyl-CoA. ATP + Acetate + CoA <=> AMP + Diphosphate + Acetyl-CoA (R00235, EC 6.2.1.1). Catalysed by acetyl-CoA synthetase: acs (JYB85_10305).
(2R)-3-Sulfolactate => 3-Sulfopyruvate. (2R)-3-Sulfolactate + NAD+ <=> 3-Sulfopyruvate + NADH + H+ (R07136, EC 1.1.1.37). Catalysed by malate dehydrogenase: mdh.
L-Serine => 5,10-Methylenetetrahydromethanopterin. L-Serine + 5,6,7,8-Tetrahydromethanopterin <=> 5,10-Methylenetetrahydromethanopterin + Glycine + H2O (R09099, EC 2.1.2.1). Catalysed by glycine hydroxymethyltransferase: JYB85_04835.
2-Phospho-D-glycerate <=> 3-Phospho-D-glycerate (R01518, EC 5.4.2.12). Catalysed by 2,3-bisphosphoglycerate-independent phosphoglycerate mutase: JYB85_00245.
Pyruvate => Phosphoenolpyruvate. ATP + Pyruvate + H2O <=> AMP + Phosphoenolpyruvate + Orthophosphate (R00199, EC 2.7.9.2). Catalysed by pyruvate, water dikinase: ppsA (JYB85_10270).

[Modules complete in this genome]
Serine biosynthesis, glycerate-3P => serine (M00020)
